Secondary metabolism > terpenoids > cycloartenol biosynthesis > cycloartenol synthase
Capsicum annuum, MapMan bin assignment (PLAZA 5.0)

Identifier: 9.1.5.3
Parent bin: Secondary metabolism > terpenoids > cycloartenol biosynthesis

Genes assigned to this bin (1):
- CAN.G715.9
